Riboflavin metabolism in Clostridiisalibacter paucivorans DSM 22131
Subsystem of EMBL GEMs Clostridiisalibacter paucivorans DSM 22131, a genome-scale metabolic model of Clostridiisalibacter paucivorans DSM 22131. It holds 3 reactions and 4 genes.
The model file names no subsystems; reactions are grouped by the subsystem or pathway that their identifiers have in BiGG, VMH, KEGG or MetaCyc, so a group may be only a fragment of its pathway.

reaction | equation | compartment | EC | gene rule | PMID
ACP1 FMN | FMN + H2O => Phosphate + Riboflavin | cytosol | 3.1.3.2 | WP_026895213.1 or WP_026896045.1 | -
GTP cyclohydrolase II | GTP + 3 H2O => Formate + 2 H+ + Diphosphate + 2 5 Diamino 6 hydroxy 4 5 phosphoribosylamino pyrimidine | cytosol | - | WP_026893512.1 | -
Diaminohydroxyphosphoribosylaminopyrimidine deaminase | H+ + H2O + 2 5 Diamino 6 hydroxy 4 5 phosphoribosylamino pyrimidine => 5-Amino-6-(5'-phosphoribosylamino)uracil + Ammonium | cytosol | - | WP_026893514.1 | -

Genes: WP_026895213.1, WP_026896045.1, WP_026893514.1, WP_026893512.1